Teichoic acid biosynthesis - Xanthomonas tesorieronis
KEGG pathway xts00552
Organism: Xanthomonas tesorieronis (Prokaryotes > Bacteria > other Gammaproteobacteria > Xanthomonas)
Derived from the reference map by orthology, which does not show that the pathway is active here.
Only part of this genome's gene assignments is listed here.
Class: Metabolism > Glycan biosynthesis and metabolism

[Reactions]
UDP-D-glucose + 1,2-Diacyl-sn-glycerol => beta-Glc-DAG. UDP-D-glucose + 1,2-Diacyl-sn-glycerol <=> UDP + beta-Glc-DAG (R12898, EC 2.4.1.315). Catalysed by processive 1,2-diacylglycerol beta-glucosyltransferase: AB3X08_06510.
UDP-D-glucose + beta-Glc-DAG => Glc2-DAG. UDP-D-glucose + beta-Glc-DAG <=> UDP + Glc2-DAG (R12899, EC 2.4.1.315). Catalysed by processive 1,2-diacylglycerol beta-glucosyltransferase: AB3X08_06510.
